A KEGG organism pathway
Organism: Hungateiclostridiaceae bacterium KB18 (Prokaryotes > Bacteria > Clostridia > unclassified Oscillospiraceae)
Projected from a reference pathway through KEGG orthologs, so not all of it need apply to this organism.

Reactions
- di-trans,poly-cis-Undecaprenyl diphosphate => di-trans,poly-cis-Undecaprenyl phosphate. di-trans,poly-cis-Undecaprenyl diphosphate + H2O <=> di-trans,poly-cis-Undecaprenyl phosphate + Orthophosphate (R05627, EC 3.6.1.27). Catalysed by undecaprenyl-diphosphatase: A4V00_01525.
- N-Acetyl-alpha-D-glucosaminyl-diphospho-ditrans,octacis-undecaprenol + UDP-N-acetyl-D-mannosamine => N-Acetyl-beta-D-mannosaminyl-(1->4)-N-acetyl-alpha-D-glucosaminyl-diphospho-ditrans,octacis-undecaprenol. UDP-N-acetyl-D-mannosamine + N-Acetyl-alpha-D-glucosaminyl-diphospho-ditrans,octacis-undecaprenol <=> N-Acetyl-beta-D-mannosaminyl-(1->4)-N-acetyl-alpha-D-glucosaminyl-diphospho-ditrans,octacis-undecaprenol + UDP (R06129, EC 2.4.1.187). Catalysed by N-acetylglucosaminyldiphosphoundecaprenol N-acetyl-beta-D-mannosaminyltransferase: A4V00_06735.
- CDP-glycerol + 4-O-[(2R)-1-Glycerophospho]-N-acetyl-beta-D-mannosaminyl-(1->4)-N-acetyl-alpha-D-glucosaminyl-diphospho-ditrans,octacis-undecaprenol => PolyGroP-WTA. n CDP-glycerol + 4-O-[(2R)-1-Glycerophospho]-N-acetyl-beta-D-mannosaminyl-(1->4)-N-acetyl-alpha-D-glucosaminyl-diphospho-ditrans,octacis-undecaprenol <=> n CMP + PolyGroP-WTA (R12861, EC 2.7.8.12). Catalysed by CDP-glycerol glycerophosphotransferase: A4V00_06725.
- UDP-D-glucose + 1,2-Diacyl-sn-glycerol => beta-Glc-DAG. UDP-D-glucose + 1,2-Diacyl-sn-glycerol <=> UDP + beta-Glc-DAG (R12898, EC 2.4.1.315). Catalysed by processive 1,2-diacylglycerol beta-glucosyltransferase: A4V00_07415.
- UDP-D-glucose + beta-Glc-DAG => Glc2-DAG. UDP-D-glucose + beta-Glc-DAG <=> UDP + Glc2-DAG (R12899, EC 2.4.1.315). Catalysed by processive 1,2-diacylglycerol beta-glucosyltransferase: A4V00_07415.
- Phosphatidylglycerol + Glc2-DAG => GroP-Glc2DAG. Phosphatidylglycerol + Glc2-DAG <=> 1,2-Diacyl-sn-glycerol + GroP-Glc2DAG (R12900, EC 2.7.8.20). Catalysed by lipoteichoic acid synthase: A4V00_04695.
- Phosphatidylglycerol + GroP-Glc2DAG => Polyglycerolphosphate lipoteichoic acid. n Phosphatidylglycerol + GroP-Glc2DAG <=> n 1,2-Diacyl-sn-glycerol + Polyglycerolphosphate lipoteichoic acid (R12901). Catalysed by lipoteichoic acid synthase: A4V00_04695.
- Phosphatidylglycerol + GroP-Gal-Glc-DAG => Polyglycerolphosphate lipoteichoic acid. n Phosphatidylglycerol + GroP-Gal-Glc-DAG <=> n 1,2-Diacyl-sn-glycerol + Polyglycerolphosphate lipoteichoic acid (R12813). Catalysed by lipoteichoic acid synthase: A4V00_04695.

Other genes on the map
- A4V00_16170: hypothetical protein [K01005; EC 2.7.8.-]
- A4V00_16175: hypothetical protein [K01005; EC 2.7.8.-]

The pathway described above: Teichoic acid biosynthesis - Hungateiclostridiaceae bacterium KB18
KEGG pathway ruk00552
Class: Metabolism > Glycan biosynthesis and metabolism
